CTP biosynthesis via de novo pathway in Marinobacter halophilus

Class: Pyrimidine metabolism. Proteins placed by automatic annotation (unreviewed entries).

Sub-pathway: UDP from UMP (UMPK route)
Step 1 of 1: UMP kinase (EC 2.7.4.22). Genes: pyrH (C7H08_11960, A0A2T1KBV3)
  UMP + ATP = UDP + ADP [RHEA:24400]

Sub-pathway: CTP from UDP
Step 2 of 2: CTP synthase (glutamine hydrolyzing) (EC 6.3.4.2). Genes: pyrG (C7H08_03080, A0A2T1KIG2)
  UTP + L-glutamine + ATP + H2O = CTP + L-glutamate + ADP + phosphate + 2 H(+) [RHEA:26426]
  L-glutamine + H2O = L-glutamate + NH4(+) [RHEA:15889]
  UTP + NH4(+) + ATP = CTP + ADP + phosphate + 2 H(+) [RHEA:16597]
